EMBL GEMs Arachidicoccus rhizosphaerae Vu 144: Lipids
Organism: Arachidicoccus rhizosphaerae Vu 144
4 reactions and 1 gene.
The model file names no subsystems; reactions are grouped by the subsystem or pathway that their identifiers have in BiGG, VMH, KEGG or MetaCyc, so a group may be only a fragment of its pathway.

1. Acetyl CoA C acyltransferase  decanoyl CoA (ACACT5r_1), EC 2.3.1.16
   Acetyl-CoA + Decanoyl CoA <=> 3-Oxododecanoyl-CoA + CoA  (cytosol)

2. Acetyl CoA C acyltransferase  dodecanoyl CoA (ACACT6r_1)
   Acetyl-CoA + Dodecanoyl CoA n C120CoA <=> 3-Oxotetradecanoyl-CoA + CoA  (cytosol)

3. Acyl CoA dehydrogenase  decanoyl CoA (ACOAD4_1), EC 1.1.1, 1.3.99.3
   NAD+ + Decanoyl CoA <=> Trans-Dec-2-enoyl-CoA + H+ + NADH  (cytosol)
   Genes: WP_091400678.1

4. Acyl CoA dehydrogenase  dodecanoyl CoA (ACOAD5_1)
   NAD+ + Dodecanoyl CoA n C120CoA <=> H+ + NADH + Trans Dodec 2 enoyl CoA  (cytosol)
   Genes: WP_091400678.1